4-aminobenzoate biosynthesis

Organism: Manihot esculenta
Source: CassavaCyc enzyme list, placed on PMN pathways by enzyme name (computationally predicted pathway/genome database)

Identifier: PWY-6543
Synonyms: pABA biosynthesis I; plastidial PABA biosynthesis; PABA biosynthesis in plastids; p-aminobenzoate biosynthesis I
Pathway class: 4-Aminobenzoate Biosynthesis
Linked pathways: 4-aminobenzoate -> tetrahydrofolate biosynthesis I
Evidence in the reference record: experimental

Summary (from the reference record of this pathway):
4-Aminobenzoate is an important metabolic intermediate, leading to the biosynthesis of various products such as folates, ubiquinone (in eukaryotes), and various bacterial antibiotics (e.g.. candicidin). 4-Aminobenzoate is produced from chorismate in two steps. In the first step EC 2.6.1.85, aminodeoxychorismate synthase, synthesizes 4-amino-4-deoxychorismate from chorismate and L-glutamine. The enzyme is composed from two subunit, PabA and PabB (in some organisms they are fused together into a bifunctional protein). PabA functions as a glutaminase, but only when in complex with PabB. PabB is an aminodeoxychorismate synthase that utilizes chorismate, and the nacent ammonia derived from glutamine hydrolysis by PabA, as substrates. In the absence of PabA, PabB can utilize added ammonia (at a reduced rate) to aminate chorismate and produce 4-amino-4-deoxychorismate [PMID 1637823, 2251281]. In the second step EC 4.1.3.38, aminodeoxychorismate lyase (PabC), forms the final product. The reaction involves the elimination of pyruvate from 4-amino-4-deoxychorismate with concomitant aromatization of the cyclohexadiene ring. The enzyme is classified as an α,β-lyase of the fold-type IV family, and requires pyridoxal 5'-phosphate for activity [PMID 11011151].

Reactions in order:
1. chorismate + L-glutamine => 4-amino-4-deoxychorismate + L-glutamate (EC 2.6.1.85; PABASYN-RXN)
   enzyme: 4-amino-4-deoxychorismate synthase, encoded by Manes.07G101300
2. 4-amino-4-deoxychorismate => H+ + 4-aminobenzoate + pyruvate (EC 4.1.3.38; ADCLY-RXN)
   enzyme: aminodeoxychorismate lyase, encoded by Manes.03G061400, Manes.03G061500, Manes.15G089728, Manes.15G089756, Manes.15G089900

Genes (6): Manes.07G101300, Manes.03G061400, Manes.03G061500, Manes.15G089728, Manes.15G089756, Manes.15G089900
